CTP biosynthesis via salvage pathway in Thermaerobacter marianensis DSM 12885

Class: Pyrimidine metabolism. Proteins placed by automatic annotation (unreviewed entries).

Sub-pathway: CTP from cytidine
Step 1 of 3: uridine/cytidine kinase (EC 2.7.1.48). Genes: udk (Tmar_0146, E6SLK4)
  uridine + ATP = UMP + ADP + H(+) [RHEA:16825]
  cytidine + ATP = CMP + ADP + H(+) [RHEA:24674]
